Organism: Paraburkholderia fungorum. Proteins placed by automatic annotation (unreviewed entries).

Sub-pathway: pyridoxal 5'-phosphate from pyridoxal
Step 1 of 1: pyridoxal kinase (EC 2.7.1.35). Genes: pdxY (SAMN05443245_1477, A0A1H1B4Q3)
  pyridoxal + ATP = pyridoxal 5'-phosphate + ADP + H(+) [RHEA:10224]

Sub-pathway: pyridoxal 5'-phosphate from pyridoxine 5'-phosphate
Step 1 of 1: pyridoxal 5'-phosphate synthase (EC 1.4.3.5). Genes: pdxH (SAMN05443245_2866, A0A1H1DYE8)
  pyridoxine 5'-phosphate + O2 = pyridoxal 5'-phosphate + H2O2 [RHEA:15149]
  pyridoxamine 5'-phosphate + O2 + H2O = pyridoxal 5'-phosphate + H2O2 + NH4(+) [RHEA:15817]

Pathway: pyridoxal 5'-phosphate salvage (cofactor metabolism) in Paraburkholderia fungorum.
